# Polyketide sugar unit biosynthesis - Pseudoxanthomonas koreensis
KEGG pathway pkq00523
Organism: Pseudoxanthomonas koreensis (Prokaryotes > Bacteria > other Gammaproteobacteria > Pseudoxanthomonas)
Derived from the reference map by orthology, which does not show that the pathway is active here.
Only part of this genome's gene assignments is listed here.
Class: Metabolism > Metabolism of terpenoids and polyketides

[dTDP-L-Rha biosynthesis, Glc-1P => dTDP-L-Rha (module M00793, complete in this genome)]
Step 1: D-Glucose 1-phosphate => dTDP-glucose. dTTP + D-Glucose 1-phosphate <=> Diphosphate + dTDP-glucose (R02328, EC 2.7.7.24). Catalysed by glucose-1-phosphate thymidylyltransferase: rfbA (ACEJ41_09930).
Step 2: dTDP-glucose => dTDP-4-oxo-6-deoxy-D-glucose. dTDP-glucose <=> dTDP-4-oxo-6-deoxy-D-glucose + H2O (R06513, EC 4.2.1.46). Catalysed by dTDP-glucose 4,6-dehydratase: rfbB (ACEJ41_09935).
Step 3: dTDP-4-oxo-6-deoxy-D-glucose <=> dTDP-4-dehydro-beta-L-rhamnose (R06514, EC 5.1.3.13). Catalysed by dTDP-4-dehydrorhamnose 3,5-epimerase: rfbC (ACEJ41_09925).
Step 4: dTDP-4-dehydro-beta-L-rhamnose => dTDP-L-rhamnose. dTDP-L-rhamnose + NADP+ <=> dTDP-4-dehydro-beta-L-rhamnose + NADPH + H+ (R02777, EC 1.1.1.133). Catalysed by dTDP-4-dehydrorhamnose reductase: rfbD (ACEJ41_09920).

[Modules complete in this genome]
  dTDP-L-Rha biosynthesis, Glc-1P => dTDP-L-Rha (M00793)
